Purine metabolism - Amphibacillus xylanus
KEGG pathway axl00230
Organism: Amphibacillus xylanus (Prokaryotes > Bacteria > Bacilli > Amphibacillus)
The steps and any description are KEGG's general ones. This genome's genes are matched to them by orthology.
Class: Metabolism > Nucleotide metabolism

De novo purine biosynthesis, PRPP + glutamine => IMP (module M00048, complete in this genome):
1. 5-Phospho-alpha-D-ribose 1-diphosphate + L-Glutamine => 5-Phosphoribosylamine. 5-Phosphoribosylamine + Diphosphate + L-Glutamate <=> L-Glutamine + 5-Phospho-alpha-D-ribose 1-diphosphate + H2O (R01072, EC 2.4.2.14). Catalysed by amidophosphoribosyltransferase: purF (AXY_04330).
2. 5-Phosphoribosylamine => 5'-Phosphoribosylglycinamide. ATP + 5-Phosphoribosylamine + Glycine <=> ADP + Orthophosphate + 5'-Phosphoribosylglycinamide (R04144, EC 6.3.4.13). Catalysed by phosphoribosylamine---glycine ligase: purD (AXY_04370).
3. 5'-Phosphoribosylglycinamide => 5'-Phosphoribosyl-N-formylglycinamide. 10-Formyltetrahydrofolate + 5'-Phosphoribosylglycinamide <=> Tetrahydrofolate + 5'-Phosphoribosyl-N-formylglycinamide (R04325, EC 2.1.2.2). Catalysed by phosphoribosylglycinamide formyltransferase 1: purN (AXY_04350).
4. 5'-Phosphoribosyl-N-formylglycinamide => 2-(Formamido)-N1-(5'-phosphoribosyl)acetamidine. ATP + 5'-Phosphoribosyl-N-formylglycinamide + L-Glutamine + H2O <=> ADP + Orthophosphate + 2-(Formamido)-N1-(5'-phosphoribosyl)acetamidine + L-Glutamate (R04463, EC 6.3.5.3). Catalysed by phosphoribosylformylglycinamidine synthase subunit PurS: purS (AXY_04300); phosphoribosylformylglycinamidine synthase subunit PurQ / glutaminase: purQ (AXY_04310); phosphoribosylformylglycinamidine synthase subunit PurL: purL (AXY_04320).
5. 2-(Formamido)-N1-(5'-phosphoribosyl)acetamidine => Aminoimidazole ribotide. ATP + 2-(Formamido)-N1-(5'-phosphoribosyl)acetamidine <=> ADP + Orthophosphate + Aminoimidazole ribotide (R04208, EC 6.3.3.1). Catalysed by phosphoribosylformylglycinamidine cyclo-ligase: purM (AXY_04340).
6. Aminoimidazole ribotide => 5-Carboxyamino-1-(5-phospho-D-ribosyl)imidazole. ATP + Aminoimidazole ribotide + HCO3- <=> ADP + Orthophosphate + 5-Carboxyamino-1-(5-phospho-D-ribosyl)imidazole (R07404, EC 6.3.4.18). Catalysed by 5-(carboxyamino)imidazole ribonucleotide synthase: purK (AXY_04270).
7. 5-Carboxyamino-1-(5-phospho-D-ribosyl)imidazole <=> 1-(5-Phospho-D-ribosyl)-5-amino-4-imidazolecarboxylate (R07405, EC 5.4.99.18). Catalysed by 5-(carboxyamino)imidazole ribonucleotide mutase: purE (AXY_04260).
8. 1-(5-Phospho-D-ribosyl)-5-amino-4-imidazolecarboxylate <=> 1-(5'-Phosphoribosyl)-5-amino-4-(N-succinocarboxamide)-imidazole. ATP + 1-(5-Phospho-D-ribosyl)-5-amino-4-imidazolecarboxylate + L-Aspartate <=> ADP + Orthophosphate + 1-(5'-Phosphoribosyl)-5-amino-4-(N-succinocarboxamide)-imidazole (R04591, EC 6.3.2.6). Catalysed by phosphoribosylaminoimidazole-succinocarboxamide synthase: purC (AXY_04290).
9. 1-(5'-Phosphoribosyl)-5-amino-4-(N-succinocarboxamide)-imidazole <=> 1-(5'-Phosphoribosyl)-5-amino-4-imidazolecarboxamide. 1-(5'-Phosphoribosyl)-5-amino-4-(N-succinocarboxamide)-imidazole <=> Fumarate + 1-(5'-Phosphoribosyl)-5-amino-4-imidazolecarboxamide (R04559, EC 4.3.2.2). Catalysed by adenylosuccinate lyase: purB (AXY_04280).
10. 1-(5'-Phosphoribosyl)-5-amino-4-imidazolecarboxamide => 1-(5'-Phosphoribosyl)-5-formamido-4-imidazolecarboxamide. 10-Formyltetrahydrofolate + 1-(5'-Phosphoribosyl)-5-amino-4-imidazolecarboxamide <=> Tetrahydrofolate + 1-(5'-Phosphoribosyl)-5-formamido-4-imidazolecarboxamide (R04560, EC 2.1.2.3). Catalysed by phosphoribosylaminoimidazolecarboxamide formyltransferase / IMP cyclohydrolase: purH (AXY_04360).
11. 1-(5'-Phosphoribosyl)-5-formamido-4-imidazolecarboxamide <=> IMP. IMP + H2O <=> 1-(5'-Phosphoribosyl)-5-formamido-4-imidazolecarboxamide (R01127, EC 3.5.4.10). Catalysed by phosphoribosylaminoimidazolecarboxamide formyltransferase / IMP cyclohydrolase: purH.

Guanine ribonucleotide biosynthesis, IMP => GDP,GTP (module M00050, partly present):
1. IMP => Xanthosine 5'-phosphate. IMP + NAD+ + H2O <=> Xanthosine 5'-phosphate + NADH + H+ (R01130, EC 1.1.1.205). Catalysed by IMP dehydrogenase: guaB (AXY_00090).
2. Xanthosine 5'-phosphate => GMP. ATP + Xanthosine 5'-phosphate + Ammonia <=> AMP + Diphosphate + GMP (R01230, EC 6.3.5.2). Catalysed by GMP synthase (glutamine-hydrolysing): guaA (AXY_03930). Alternatively: ATP + Xanthosine 5'-phosphate + L-Glutamine + H2O <=> AMP + Diphosphate + GMP + L-Glutamate (R01231, EC 6.3.5.2). Catalysed by GMP synthase (glutamine-hydrolysing): guaA.
3. GMP <=> GDP. ATP + GMP <=> ADP + GDP (R00332, EC 2.7.4.8). Catalysed by guanylate kinase: gmk (AXY_15500).
4. GDP <=> GTP. Reaction R00330. No gene is listed for this step.

Adenine ribonucleotide biosynthesis, IMP => ADP,ATP (module M00049, partly present):
1. IMP => N6-(1,2-Dicarboxyethyl)-AMP. GTP + IMP + L-Aspartate <=> GDP + Orthophosphate + N6-(1,2-Dicarboxyethyl)-AMP (R01135, EC 6.3.4.4). Catalysed by adenylosuccinate synthase: purA (AXY_23840).
2. N6-(1,2-Dicarboxyethyl)-AMP => AMP. N6-(1,2-Dicarboxyethyl)-AMP <=> Fumarate + AMP (R01083, EC 4.3.2.2). Catalysed by adenylosuccinate lyase: purB.
3. AMP <=> ADP. ATP + AMP <=> 2 ADP (R00127, EC 2.7.4.3). Catalysed by adenylate kinase: adk (AXY_01440).
4. ADP <=> ATP. Reaction R00331. No gene is listed for this step.

Further reactions:
* Adenosine => Inosine. Adenosine + H2O <=> Inosine + Ammonia (R01560, EC 3.5.4.4). Catalysed by purine-nucleoside/S-methyl-5'-thioadenosine phosphorylase / adenosine deaminase: AXY_15740.
* Inosine <=> Hypoxanthine. Inosine + Orthophosphate <=> Hypoxanthine + alpha-D-Ribose 1-phosphate (R01863, EC 2.4.2.1). Catalysed by purine-nucleoside phosphorylase: punA (AXY_02580); purine-nucleoside phosphorylase: deoD (AXY_08500); purine-nucleoside/S-methyl-5'-thioadenosine phosphorylase / adenosine deaminase: AXY_15740.
* Guanosine <=> Guanine. Guanosine + Orthophosphate <=> Guanine + alpha-D-Ribose 1-phosphate (R02147, EC 2.4.2.1). Catalysed by purine-nucleoside phosphorylase: punA; purine-nucleoside phosphorylase: deoD; purine-nucleoside/S-methyl-5'-thioadenosine phosphorylase / adenosine deaminase: AXY_15740.
* D-Ribose 5-phosphate => 5-Phospho-alpha-D-ribose 1-diphosphate. ATP + D-Ribose 5-phosphate <=> AMP + 5-Phospho-alpha-D-ribose 1-diphosphate (R01049, EC 2.7.6.1). Catalysed by ribose-phosphate pyrophosphokinase: prs (AXY_00540), prs (AXY_19360).
* 1-(5'-Phosphoribosyl)-5-amino-4-imidazolecarboxamide <=> 5-Amino-4-imidazolecarboxyamide. 1-(5'-Phosphoribosyl)-5-amino-4-imidazolecarboxamide + Diphosphate <=> 5-Amino-4-imidazolecarboxyamide + 5-Phospho-alpha-D-ribose 1-diphosphate (R04378, EC 2.4.2.7). Catalysed by adenine phosphoribosyltransferase: apt (AXY_10480).
* Adenine => Hypoxanthine. Adenine + H2O <=> Hypoxanthine + Ammonia (R01244, EC 3.5.4.2). Catalysed by adenine deaminase: ade (AXY_21320).
* Hypoxanthine => IMP. IMP + Diphosphate <=> Hypoxanthine + 5-Phospho-alpha-D-ribose 1-diphosphate (R01132, EC 2.4.2.8). Catalysed by hypoxanthine phosphoribosyltransferase: hprT (AXY_00810).
* Adenine <=> Deoxyadenosine. Deoxyadenosine + Orthophosphate <=> Adenine + 2-Deoxy-D-ribose 1-phosphate (R02557, EC 2.4.2.1). Catalysed by purine-nucleoside phosphorylase: punA; purine-nucleoside phosphorylase: deoD.
* dAMP <=> dADP. ATP + dAMP <=> ADP + dADP (R01547, EC 2.7.4.3). Catalysed by adenylate kinase: adk.
* Deoxyinosine <=> Hypoxanthine. Deoxyinosine + Orthophosphate <=> Hypoxanthine + 2-Deoxy-D-ribose 1-phosphate (R02748, EC 2.4.2.1). Catalysed by purine-nucleoside phosphorylase: punA; purine-nucleoside phosphorylase: deoD.
* AMP <=> Adenine. AMP + Diphosphate <=> Adenine + 5-Phospho-alpha-D-ribose 1-diphosphate (R00190, EC 2.4.2.7). Catalysed by adenine phosphoribosyltransferase: apt.
* Adenosine <=> Adenine. Adenosine + Orthophosphate <=> Adenine + alpha-D-Ribose 1-phosphate (R01561, EC 2.4.2.1). Catalysed by purine-nucleoside phosphorylase: punA; purine-nucleoside phosphorylase: deoD; purine-nucleoside/S-methyl-5'-thioadenosine phosphorylase / adenosine deaminase: AXY_15740.
* Xanthine => Xanthosine 5'-phosphate. Xanthosine 5'-phosphate + Diphosphate <=> Xanthine + 5-Phospho-alpha-D-ribose 1-diphosphate (R02142, EC 2.4.2.22, 2.4.2.8). Catalysed by hypoxanthine phosphoribosyltransferase: hprT; xanthine phosphoribosyltransferase: xpt (AXY_03960).
* Xanthosine <=> Xanthine. Xanthosine + Orthophosphate <=> Xanthine + alpha-D-Ribose 1-phosphate (R02297, EC 2.4.2.1). Catalysed by purine-nucleoside phosphorylase: punA; purine-nucleoside phosphorylase: deoD.
* Carbamoyl phosphate => HCO3- + Ammonia. ATP + Ammonia + HCO3- <=> ADP + Carbamoyl phosphate + H2O (R00150, EC 2.7.2.2). Catalysed by carbamate kinase: arcC (AXY_03570).
* P1,P4-Bis(5'-adenosyl)tetraphosphate => ADP. P1,P4-Bis(5'-adenosyl)tetraphosphate + H2O <=> 2 ADP (R00125, EC 3.6.1.41). Catalysed by bis(5'-nucleosyl)-tetraphosphatase (symmetrical): AXY_10850.
* ADP => dADP. dADP + Thioredoxin disulfide + H2O <=> Thioredoxin + ADP (R02017, EC 1.17.4.1). Catalysed by ribonucleoside-diphosphate reductase alpha chain: nrdE (AXY_13080); ribonucleoside-diphosphate reductase beta chain: nrdF (AXY_13090).
* ATP => dATP. ATP + Formate <=> dATP + CO2 + H2O (R11634, EC 1.1.98.6). Catalysed by ribonucleoside-triphosphate reductase (formate): nrdD (AXY_23180).
* GMP => IMP. IMP + Ammonia + NADP+ <=> GMP + NADPH + H+ (R01134, EC 1.7.1.7). Catalysed by GMP reductase: guaC (AXY_17100).
* Guanine => GMP. GMP + Diphosphate <=> Guanine + 5-Phospho-alpha-D-ribose 1-diphosphate (R01229, EC 2.4.2.22, 2.4.2.8). Catalysed by hypoxanthine phosphoribosyltransferase: hprT; xanthine phosphoribosyltransferase: xpt.
* GDP => dGDP. dGDP + Thioredoxin disulfide + H2O <=> GDP + Thioredoxin (R02019, EC 1.17.4.1). Catalysed by ribonucleoside-diphosphate reductase alpha chain: nrdE; ribonucleoside-diphosphate reductase beta chain: nrdF.
* dGTP => dGMP. dGTP + H2O <=> dGMP + Diphosphate (R01855, EC 3.6.1.-). Catalysed by XTP/dITP diphosphohydrolase: AXY_09840.
* dGMP <=> dGDP. ATP + dGMP <=> ADP + dGDP (R02090, EC 2.7.4.8). Catalysed by guanylate kinase: gmk.
* N6-Succino-2-amino-2'-deoxyadenylate => dZMP. N6-Succino-2-amino-2'-deoxyadenylate <=> dZMP + Fumarate (R12851, EC 4.3.2.2). Catalysed by adenylosuccinate lyase: purB.
* dZMP => dZDP. dZMP + ATP <=> dZDP + ADP (R12852, EC 2.7.4.8). Catalysed by guanylate kinase: gmk.
* Deoxyguanosine <=> Guanine. Deoxyguanosine + Orthophosphate <=> Guanine + 2-Deoxy-D-ribose 1-phosphate (R01969, EC 2.4.2.1). Catalysed by purine-nucleoside phosphorylase: punA; purine-nucleoside phosphorylase: deoD.
* GTP => Guanosine 3'-diphosphate 5'-triphosphate. ATP + GTP <=> AMP + Guanosine 3'-diphosphate 5'-triphosphate (R00429, EC 2.7.6.5). Catalysed by GTP diphosphokinase / guanosine-3',5'-bis(diphosphate) 3'-diphosphatase: relA (AXY_10490); GTP pyrophosphokinase: AXY_17820, AXY_19380.
* Guanosine 3'-diphosphate 5'-triphosphate <=> Guanosine 3',5'-bis(diphosphate). Guanosine 3'-diphosphate 5'-triphosphate + H2O <=> Guanosine 3',5'-bis(diphosphate) + Orthophosphate (R03409, EC 3.6.1.11, 3.6.1.40). Catalysed by exopolyphosphatase / guanosine-5'-triphosphate,3'-diphosphate pyrophosphatase: AXY_06130.
* Guanosine 3',5'-bis(diphosphate) <=> GDP. Guanosine 3',5'-bis(diphosphate) + H2O <=> GDP + Diphosphate (R00336, EC 3.1.7.2). Catalysed by GTP diphosphokinase / guanosine-3',5'-bis(diphosphate) 3'-diphosphatase: relA.
* GTP => dGTP. GTP + Formate <=> dGTP + CO2 + H2O (R11633, EC 1.1.98.6). Catalysed by ribonucleoside-triphosphate reductase (formate): nrdD.
* ITP => IDP. ITP + H2O <=> IDP + Orthophosphate (R00719, EC 3.6.1.73). Catalysed by inosine/xanthosine triphosphatase: AXY_08900.
* ITP => IMP. ITP + H2O <=> IMP + Diphosphate (R00720, EC 3.6.1.66). Catalysed by XTP/dITP diphosphohydrolase: AXY_09840.
* ADP-ribose => D-Ribose 5-phosphate. ADP-ribose + H2O <=> AMP + D-Ribose 5-phosphate (R01054, EC 3.6.1.13, 3.6.1.-). Catalysed by ADP-ribose diphosphatase: nudF (AXY_11970).
* alpha-D-Ribose 1-phosphate <=> D-Ribose 5-phosphate (R01057, EC 5.4.2.2, 5.4.2.7). Catalysed by phosphoglucomutase: pgm (AXY_19330); phosphopentomutase: deoB (AXY_02570).
* XTP => Xanthosine 5'-phosphate. XTP + H2O <=> Xanthosine 5'-phosphate + Diphosphate (R02720, EC 3.6.1.66). Catalysed by XTP/dITP diphosphohydrolase: AXY_09840.
* dITP => 2'-Deoxyinosine 5'-phosphate. dITP + H2O <=> 2'-Deoxyinosine 5'-phosphate + Diphosphate (R03531, EC 3.6.1.66). Catalysed by XTP/dITP diphosphohydrolase: AXY_09840.
* 2',3'-Cyclic AMP => 3'-AMP. 2',3'-Cyclic AMP + H2O <=> 3'-AMP (R03537, EC 3.1.4.16). Catalysed by 2',3'-cyclic-nucleotide 2'-phosphodiesterase: AXY_14330.
* 2',3'-Cyclic GMP => Guanosine 3'-phosphate. 2',3'-Cyclic GMP + H2O <=> Guanosine 3'-phosphate (R05135, EC 3.1.4.16). Catalysed by 2',3'-cyclic-nucleotide 2'-phosphodiesterase: AXY_14330.

Modules complete in this genome:
* De novo purine biosynthesis, PRPP + glutamine => IMP (M00048)
* PRPP biosynthesis, ribose-5P => PRPP (M00005)
